A KEGG organism pathway
Organism: Alcaligenes sp. NLF5-7 (Prokaryotes > Bacteria > Betaproteobacteria > Alcaligenes)
Derived from the reference map by orthology, which does not show that the pathway is active here.
Only part of this genome's gene assignments is listed here.

Genes:
* icd (MID00_13820): isocitrate dehydrogenase [K00031; EC 1.1.1.42]
* MID00_03410: AMP-binding protein [K01897; EC 6.2.1.3]
* MID00_06945: AMP-binding protein [K01897; EC 6.2.1.3]
* nudC (MID00_18175): NAD+ diphosphatase [K03426; EC 3.6.1.22]
* sodB (MID00_20265): superoxide dismutase [Fe] [K04564; EC 1.15.1.1]
* sodC (MID00_09890): superoxide dismutase, Cu-Zn family [K04565; EC 1.15.1.1]

The pathway described above: Peroxisome - Alcaligenes sp. NLF5-7
KEGG pathway alcn04146
Class: Cellular Processes > Transport and catabolism

Peroxisomes are essential organelles that play a key role in redox signalling and lipid homeostasis. They contribute to many crucial metabolic processes such as fatty acid oxidation, biosynthesis of ether lipids and free radical detoxification. The biogenesis of peroxisomes starts with the early peroxins PEX3, PEX16 and PEX19 and proceeds via several steps. The import of membrane proteins into peroxisomes needs PEX19 for recognition, targeting and insertion via docking at PEX3. Matrix proteins in the cytosol are recognized by peroxisomal targeting signals (PTS) and transported to the docking complex at the peroxisomal membrane. Peroxisomes' deficiencies lead to severe and often fatal inherited peroxisomal disorders (PD). PDs are usually classified in two groups. The first group is disorders of peroxisome biogenesis which include Zellweger syndrome, and the second group is single peroxisomal enzyme deficiencies.
